S-adenosyl-L-methionine biosynthesis in Thermococcus celericrescens

Class: Amino-acid biosynthesis. Proteins placed by automatic annotation (unreviewed entries).

Sub-pathway: S-adenosyl-L-methionine from L-methionine
Step 1 of 1: methionine adenosyltransferase (EC 2.5.1.6). Genes: mat (APY94_09980, A0A100XWH9)
  L-methionine + ATP + H2O = S-adenosyl-L-methionine + phosphate + diphosphate [RHEA:21080]
